Organism: Actinomadura hallensis. Proteins placed by automatic annotation (unreviewed entries).

Other members. Genes: FHX41_1132 (A0A543IAC8)

Pathway: protein glycosylation (protein modification) in Actinomadura hallensis.
